One subsystem of EMBL GEMs Leucobacter chromiiresistens JG 31, a genome-scale metabolic model of Leucobacter chromiiresistens JG 31: 4 reactions and 1 gene.
The model file names no subsystems; reactions are grouped by the subsystem or pathway that their identifiers have in BiGG, VMH, KEGG or MetaCyc, so a group may be only a fragment of its pathway.

- Betaine aldehyde + H2O + NAD+ → Glycine betaine + 2 H+ + NADH in the cytosol. Betaine-aldehyde dehydrogenase (EC 1.2.1.8), no gene assigned.
- Glycine betaine + L-Homocysteine → L-Methionine + N,N-Dimethylglycine in the cytosol. Betaine-homocysteine S-methyltransferase (EC 2.1.1.5), no gene assigned.
- FAD + H2O + N,N-Dimethylglycine ⇌ FADH2 + Formaldehyde + Sarcosine in the cytosol. DMGDH, no gene assigned.
- Glycine + H+ + Lipoylprotein → CO2 + S Aminomethyldihydrolipoylprotein in the cytosol. Glycine-cleavage complex (EC 1.4.4.2), encoded by WP_010157625.1.

Subsystem: Glycine, serine and threonine metabolism